# Protein modification > targeting peptide maturation > endomembrane system > site-2 protease (S2P)

Organism: Helianthus annuus
Source: MapMan bin assignment (PLAZA 5.0)

Genes assigned to this bin (1):
- HanXRQChr14g0439851

Identifier: 18.11.1.3
Parent bin: Protein modification > targeting peptide maturation > endomembrane system
